EMBL GEMs Actinomyces radicidentis CCUG 36733: Glutamate metabolism
Organism: Actinomyces radicidentis CCUG 36733
3 reactions and 4 genes.
The model file names no subsystems; reactions are grouped by the subsystem or pathway that their identifiers have in BiGG, VMH, KEGG or MetaCyc, so a group may be only a fragment of its pathway.

1. Glutaminase (GLUNpp), EC 6.3.5.5
   L-Glutamine + H2O => L-Glutamate + Ammonium  (periplasm)
   Genes: WP_067941568.1

2. Glutamate dehydrogenase (NADP) (GLUDy), EC 1.4.1.4
   L-Glutamate + H2O + NADP+ <=> 2-Oxoglutarate + H+ + NADPH + Ammonium  (cytosol)
   Genes: WP_067941754.1

3. Glutamate synthase (NADPH) (GLUSy), EC 1.4.1.13
   2-Oxoglutarate + L-Glutamine + H+ + NADPH => 2 L-Glutamate + NADP+  (cytosol)
   Genes: WP_067943248.1 and WP_067943249.1

Genes: WP_067941754.1, WP_067941568.1, WP_067943248.1, WP_067943249.1